DTDP-L-rhamnose biosynthesis in Nocardioides flavescens

Class: Carbohydrate biosynthesis. Proteins placed by automatic annotation (unreviewed entries).

Other members. Genes: GRQ65_10180 (A0A6L7EZS5)
